Ether lipid metabolism - Vibrio crassostreae
KEGG pathway vcra00565
Organism: Vibrio crassostreae (Prokaryotes > Bacteria > other Gammaproteobacteria > Vibrio)
Derived from the reference map by orthology, which does not show that the pathway is active here.
Class: Metabolism > Lipid metabolism

Reactions
* O-1-Alk-1-enyl-2-acyl-sn-glycero-3-phosphoethanolamine => 1-(1-Alkenyl)-sn-glycero-3-phosphoethanolamine. O-1-Alk-1-enyl-2-acyl-sn-glycero-3-phosphoethanolamine + H2O <=> 1-(1-Alkenyl)-sn-glycero-3-phosphoethanolamine + Carboxylate (R07379, EC 3.1.1.4). Catalysed by phospholipase A1/A2: IS519_20055.
* 1-Radyl-2-acyl-sn-glycero-3-phosphocholine => 1-Organyl-2-lyso-sn-glycero-3-phosphocholine. 1-Radyl-2-acyl-sn-glycero-3-phosphocholine + H2O <=> 1-Organyl-2-lyso-sn-glycero-3-phosphocholine + Carboxylate (R07387, EC 3.1.1.4). Catalysed by phospholipase A1/A2: IS519_20055.
